KDO(2)-lipid A biosynthesis in Parazoarcus communis SWub3 = DSM 12120

Class: Glycolipid biosynthesis. Proteins placed by automatic annotation (unreviewed entries).

Other members. Genes: acpP (DNK49_13630, A0A323UU83)
